L-cysteine biosynthesis I

Organism: Eutrema salsugineum
Source: EsalsugineumCyc enzyme list, placed on PMN pathways by enzyme name (computationally predicted pathway/genome database)

Reactions in order:
1. L-serine + acetyl-CoA => O-acetyl-L-serine + coenzyme A (EC 2.3.1.30; SERINE-O-ACETTRAN-RXN)
   enzyme: serine acetyltransferase, encoded by THHALV10025792M.G, THHALV10014167M.G, THHALV10020893M.G, THHALV10012384M.G, THHALV10022779M.G
2. O-acetyl-L-serine + hydrogen sulfide => L-cysteine + acetate + H+ (EC 2.5.1.47; ACSERLY-RXN)
   enzyme: O-acetylserine sulfhydrylase, encoded by THHALV10021151M.G, THHALV10020845M.G, THHALV10005989M.G, THHALV10004598M.G, THHALV10006044M.G, THHALV10004731M.G, THHALV10025734M.G, THHALV10011512M.G, THHALV10001481M.G

Genes (14): THHALV10025792M.G, THHALV10014167M.G, THHALV10020893M.G, THHALV10012384M.G, THHALV10022779M.G, THHALV10021151M.G, THHALV10020845M.G, THHALV10005989M.G, THHALV10004598M.G, THHALV10006044M.G, THHALV10004731M.G, THHALV10025734M.G, THHALV10011512M.G, THHALV10001481M.G

Identifier: CYSTSYN-PWY
Pathway class: L-cysteine Biosynthesis
Linked pathways: L-cysteine -> L-methionine biosynthesis I; L-serine -> L-serine biosynthesis I
Evidence in the reference record: experimental

Summary (from the reference record of this pathway):
Cysteine biosynthesis represents the final step of sulfate assimilatory reduction and the sole entry point of reduced sulfur into an organic form in plants. Serine provides the amino acid backbone for cysteine synthesis which proceeds via the acetyl-activated intermediate O-acetylserine. Cysteine is not only a protein constituent, but a substrate for methionine biosynthesis, and a precursor for the synthesis of essential molecules such as glutathione, thiamine, biotin and coenzyme A. Both enzymes and the whole pathway occur in plastids, cytosol, and mitochondria. There are possible cross-talk and compensation of cysteine biosynthesis among the three subcellular locations[PMID 17293560]. Regulation mechanisms (reviewed in[PMID 16386330]): SAT activity limits the rate of cysteine formation. The cytosolic SAT isoforms are feedback inhibited by cysteine. In addition, SAT activity is regulated via the cysteine synthase complex (CSC) which consists of a dimmer of homotrimer SAT and a homodimer OAS-TL. By forming the complex, SAT becomes active whereas OAS-TL becomes inactive. When sulfide is in limited supply and OAS accumulates, it triggers the dissociation of the CSC complex. Thus SAT becomes inactive and consequently the consumption of serine and acetyl-CoA stops. The Arabidopsis genome contains five SAT genes and nine OAS-TL genes. SAT1, 3 and 5 are the predominantly expressed isoforms. The high Km of SAT2 and 4 suggests these two isoforms not likely important for cysteine biosynthesis in vivo[PMID 15579666]. OAS-TL A1, B and C are the three most expressed OAS-TL genes and the activities of the three isoforms have been characterized[PMID 10940562].
